# Cytoskeleton organisation > nuclear dynamics > nuclear shape determination > lamin-like protein (CRWN)

Organism: Oryza sativa ssp. indica
Source: MapMan bin assignment (PLAZA 5.0)

Genes assigned to this bin (1):
- OsR498G0102058400.01

Identifier: 20.4.3.1
Parent bin: Cytoskeleton organisation > nuclear dynamics > nuclear shape determination
